3-deoxy-D-manno-octulosonate biosynthesis in Ignavibacterium album JCM 16511

Class: Carbohydrate biosynthesis. Proteins placed by automatic annotation (unreviewed entries).

Sub-pathway: 3-deoxy-D-manno-octulosonate from D-ribulose 5-phosphate
Step 2 of 3: 3-deoxy-8-phosphooctulonate synthase (EC 2.5.1.55). Genes: kdsA (IALB_1896, I0AKU5)
  D-arabinose 5-phosphate + phosphoenolpyruvate + H2O = 3-deoxy-alpha-D-manno-2-octulosonate-8-phosphate + phosphate [RHEA:14053]
